D-ribose degradation in Deinococcus maricopensis DSM 21211

Class: Carbohydrate metabolism. Proteins placed by automatic annotation (unreviewed entries).

Sub-pathway: D-ribose 5-phosphate from beta-D-ribopyranose
Step 2 of 2: ribokinase (EC 2.7.1.15). Genes: rbsK (Deima_1096, E8U6R0)
  D-ribose + ATP = D-ribose 5-phosphate + ADP + H(+) [RHEA:13697]
